Organism: Brachypodium distachyon
Source: MapMan bin assignment (PLAZA 5.0)

Genes assigned to this bin (1):
- LOC100834960 (methylthioribose-1-phosphate isomerase)

MapMan bin: Amino acid metabolism > biosynthesis > aspartate family > aspartate-derived amino acids > methionine > salvage pathway > methylthioribose-1-phosphate isomerase (MTI)
Identifier: 4.1.2.2.6.4.3
Parent bin: Amino acid metabolism > biosynthesis > aspartate family > aspartate-derived amino acids > methionine > salvage pathway
